GDP-alpha-D-mannose biosynthesis in Tilletia indica

Class: Nucleotide-sugar biosynthesis. Proteins placed by automatic annotation (unreviewed entries).

Sub-pathway: alpha-D-mannose 1-phosphate from D-fructose 6-phosphate
Step 1 of 2: mannose-6-phosphate isomerase (EC 5.3.1.8). Genes: A4X13_0g4360 (A0A177TF32), A4X13_0g9 (A0A177TM31)
  D-mannose 6-phosphate = D-fructose 6-phosphate [RHEA:12356]
Step 2 of 2: phosphomannomutase (EC 5.4.2.8). Genes: A4X13_0g514 (A0A177TJH1)
  alpha-D-mannose 1-phosphate = D-mannose 6-phosphate [RHEA:11140]
